A KEGG organism pathway
Organism: Limulus polyphemus (Atlantic horseshoe crab) (Eukaryotes > Animals > other Arthropods > Chelicerates)
Derived from the reference map by orthology, which does not show that the pathway is active here.

Reaction sequence 1 (genes listed for only part of it)
1. L-Histidine => Urocanate. L-Histidine <=> Urocanate + Ammonia (R01168, EC 4.3.1.3). Catalysed by histidine ammonia-lyase: 106478726.
2. Urocanate => 4-Imidazolone-5-propanoate. Reaction R02914. No gene is listed for this step.
3. 4-Imidazolone-5-propanoate => N-Formimino-L-glutamate. 4-Imidazolone-5-propanoate + H2O <=> N-Formimino-L-glutamate (R02288, EC 3.5.2.7). Catalysed by imidazolonepropionase: 106477794.
4. N-Formimino-L-glutamate => N-Formyl-L-glutamate. Reaction R02286. No gene is listed for this step.
5. N-Formyl-L-glutamate => L-Glutamate. Reaction R00525. No gene is listed for this step.
Alternative to steps 4-5: N-Formimino-L-glutamate <=> L-Glutamate. 5-Formiminotetrahydrofolate + L-Glutamate <=> Tetrahydrofolate + N-Formimino-L-glutamate (R02287, EC 2.1.2.5). Catalysed by glutamate formiminotransferase / formiminotetrahydrofolate cyclodeaminase: 106473819, 106474591.

Further reactions
Imidazole-4-acetaldehyde => Imidazole-4-acetate. Imidazole-4-acetaldehyde + NAD+ + H2O <=> Imidazole-4-acetate + NADH + H+ (R04065, EC 1.2.1.3). Catalysed by aldehyde dehydrogenase (NAD+): 106461066, 106468487, 106477771; aldehyde dehydrogenase family 9 member A1: 106468030; aldehyde dehydrogenase family 7 member A1: Aldh7A1 (106464638).
Carnosine => L-Histidine. Carnosine + H2O <=> beta-Alanine + L-Histidine (R01166, EC 3.4.13.18). Catalysed by cytosolic nonspecific dipeptidase: Cndp2 (106464998).
L-Histidine => Histamine. L-Histidine <=> Histamine + CO2 (R01167, EC 4.1.1.22). Catalysed by histidine decarboxylase: Hdc (106466273).
N-Methylhistamine => Methylimidazole acetaldehyde. N-Methylhistamine + H2O + Oxygen <=> Methylimidazole acetaldehyde + Ammonia + Hydrogen peroxide (R04674, EC 1.4.3.4). Catalysed by monoamine oxidase: 106461291, 106467192, 106469830.
Methylimidazole acetaldehyde => Methylimidazoleacetic acid. Methylimidazole acetaldehyde + NAD+ + H2O <=> Methylimidazoleacetic acid + NADH + H+ (R04996, EC 1.2.1.5). Catalysed by aldehyde dehydrogenase (NAD(P)+): 106464028, 106466772.
Carnosine => beta-Alanyl-N(pi)-methyl-L-histidine. S-Adenosyl-L-methionine + Carnosine <=> S-Adenosyl-L-homocysteine + beta-Alanyl-N(pi)-methyl-L-histidine (R02144, EC 2.1.1.22). Catalysed by carnosine N-methyltransferase: 106467633, 106468288.

Compounds on the reference map, across all species
L-Glutamate; 2-Oxoglutarate; L-Aspartate; 5-Phospho-alpha-D-ribose 1-diphosphate; L-Histidine; Carnosine; Histamine; N-Formimino-L-glutamate; Urocanate; L-Histidinol; N-Formyl-L-aspartate; N-Formyl-L-glutamate; L-Histidinol phosphate; N(pi)-Methyl-L-histidine; beta-Alanyl-N(pi)-methyl-L-histidine; 3-(Imidazol-4-yl)-2-oxopropyl phosphate; L-Histidinal; 1-(5-Phospho-D-ribosyl)-ATP; Phosphoribosyl-AMP; Imidazole-4-acetate; Imidazol-5-yl-pyruvate; N-Formimino-L-aspartate; 4-Imidazolone-5-propanoate; 1-(5-Phosphoribosyl)imidazole-4-acetate; D-erythro-1-(Imidazol-4-yl)glycerol 3-phosphate; 1-(5'-Phosphoribosyl)-5-amino-4-imidazolecarboxamide; 5-(5-Phospho-D-ribosylaminoformimino)-1-(5-phosphoribosyl)-imidazole-4-carboxamide; N-(5'-Phospho-D-1'-ribulosylformimino)-5-amino-1-(5''-phospho-D-ribosyl)-4-imidazolecarboxamide; N-Methylhistamine; Imidazole-4-acetaldehyde; (1-Ribosylimidazole)-4-acetate; 4-Imidazolone-5-acetate; 4-(beta-Acetylaminoethyl)imidazole; Hydantoin-5-propionate; Imidazole lactate; Ergothioneine; Thiourocanic acid; 4-Oxoglutaramate; Hercynine; Methylimidazole acetaldehyde; Methylimidazoleacetic acid; N-Carbamyl-L-glutamate; Isoglutamine; Formylisoglutamine; Dihydrourocanate; S-(Hercyn-2-yl)-L-cysteine S-oxide; gamma-L-Glutamyl-S-(hercyn-2-yl)-L-cysteine S-oxide

The pathway described above: Histidine metabolism - Limulus polyphemus (Atlantic horseshoe crab)
KEGG pathway lpol00340
Class: Metabolism > Amino acid metabolism

Related pathways
Pentose phosphate pathway; Purine metabolism; Alanine, aspartate and glutamate metabolism
